Organism: Paenibacillus phyllosphaerae. Proteins placed by automatic annotation (unreviewed entries).

Sub-pathway: IMP from 5-formamido-1-(5-phospho-D-ribosyl)imidazole-4-carboxamide
Step 1 of 1: IMP cyclohydrolase (EC 3.5.4.10); phosphoribosylaminoimidazolecarboxamide formyltransferase (EC 2.1.2.3). Genes: purH (FHS18_004001, A0A7W5B015)
  IMP + H2O = 5-formamido-1-(5-phospho-D-ribosyl)imidazole-4-carboxamide [RHEA:18445]
  (6R)-10-formyltetrahydrofolate + 5-amino-1-(5-phospho-beta-D-ribosyl)imidazole-4-carboxamide = 5-formamido-1-(5-phospho-D-ribosyl)imidazole-4-carboxamide + (6S)-5,6,7,8-tetrahydrofolate [RHEA:22192]

Sub-pathway: N(1)-(5-phospho-D-ribosyl)glycinamide from 5-phospho-alpha-D-ribose 1-diphosphate
Step 1 of 2: amidophosphoribosyltransferase (EC 2.4.2.14). Genes: purF (FHS18_003998, A0A7W5B001)
  5-phospho-beta-D-ribosylamine + L-glutamate + diphosphate = 5-phospho-alpha-D-ribose 1-diphosphate + L-glutamine + H2O [RHEA:14905]
Step 2 of 2: phosphoribosylamine--glycine ligase (EC 6.3.4.13). Genes: purD (FHS18_004002, A0A7W5B026)
  5-phospho-beta-D-ribosylamine + glycine + ATP = N(1)-(5-phospho-beta-D-ribosyl)glycinamide + ADP + phosphate + H(+) [RHEA:17453]

Sub-pathway: N(2)-formyl-N(1)-(5-phospho-D-ribosyl)glycinamide from N(1)-(5-phospho-D-ribosyl)glycinamide (10-formyl THF route)
Step 1 of 1: phosphoribosylglycinamide formyltransferase 1 (EC 2.1.2.2). Genes: purN (FHS18_004000, A0A7W5B0C4)
  N(1)-(5-phospho-beta-D-ribosyl)glycinamide + (6R)-10-formyltetrahydrofolate = N(2)-formyl-N(1)-(5-phospho-beta-D-ribosyl)glycinamide + (6S)-5,6,7,8-tetrahydrofolate + H(+) [RHEA:15053]

Sub-pathway: N(2)-formyl-N(1)-(5-phospho-D-ribosyl)glycinamide from N(1)-(5-phospho-D-ribosyl)glycinamide (formate route)
Step 1 of 1: phosphoribosylglycinamide formyltransferase 2 (EC 6.3.1.21). Genes: purT (FHS18_002499, A0A7W5AXJ2)
  N(1)-(5-phospho-beta-D-ribosyl)glycinamide + formate + ATP = N(2)-formyl-N(1)-(5-phospho-beta-D-ribosyl)glycinamide + ADP + phosphate + H(+) [RHEA:24829]

Sub-pathway: 5-amino-1-(5-phospho-D-ribosyl)imidazole from N(2)-formyl-N(1)-(5-phospho-D-ribosyl)glycinamide
Step 1 of 2: phosphoribosylformylglycinamidine synthase (EC 6.3.5.3). Genes: purS (FHS18_003995, A0A7W5FP72), purL (FHS18_003997, A0A7W5FPD9)
  N(2)-formyl-N(1)-(5-phospho-beta-D-ribosyl)glycinamide + L-glutamine + ATP + H2O = 2-formamido-N(1)-(5-O-phospho-beta-D-ribosyl)acetamidine + L-glutamate + ADP + phosphate + H(+) [RHEA:17129]
Step 1 of 2: phosphoribosylformylglycinamidine synthase (EC 6.3.5.3); glutaminase (EC 3.5.1.2). Genes: purQ (FHS18_003996, A0A7W5FP67)
  N(2)-formyl-N(1)-(5-phospho-beta-D-ribosyl)glycinamide + L-glutamine + ATP + H2O = 2-formamido-N(1)-(5-O-phospho-beta-D-ribosyl)acetamidine + L-glutamate + ADP + phosphate + H(+) [RHEA:17129]
  L-glutamine + H2O = L-glutamate + NH4(+) [RHEA:15889]
Step 2 of 2: phosphoribosylformylglycinamidine cyclo-ligase (EC 6.3.3.1). Genes: purM (FHS18_003999, A0A7W5B114)
  2-formamido-N(1)-(5-O-phospho-beta-D-ribosyl)acetamidine + ATP = 5-amino-1-(5-phospho-beta-D-ribosyl)imidazole + ADP + phosphate + H(+) [RHEA:23032]

Sub-pathway: 5-amino-1-(5-phospho-D-ribosyl)imidazole-4-carboxylate from 5-amino-1-(5-phospho-D-ribosyl)imidazole (N5-CAIR route)
Step 1 of 2: 5-(carboxyamino)imidazole ribonucleotide synthase (EC 6.3.4.18). Genes: purK (FHS18_003992, A0A7W5B0M2)
  5-amino-1-(5-phospho-beta-D-ribosyl)imidazole + hydrogencarbonate + ATP = 5-carboxyamino-1-(5-phospho-D-ribosyl)imidazole + ADP + phosphate + 2 H(+) [RHEA:19317]
Step 2 of 2: 5-(carboxyamino)imidazole ribonucleotide mutase (EC 5.4.99.18). Genes: purE (FHS18_003991, A0A7W5B054)
  5-carboxyamino-1-(5-phospho-D-ribosyl)imidazole + H(+) = 5-amino-1-(5-phospho-D-ribosyl)imidazole-4-carboxylate [RHEA:13193]

Sub-pathway: 5-amino-1-(5-phospho-D-ribosyl)imidazole-4-carboxamide from 5-amino-1-(5-phospho-D-ribosyl)imidazole-4-carboxylate
Step 1 of 2: phosphoribosylaminoimidazolesuccinocarboxamide synthase (EC 6.3.2.6). Genes: purC (FHS18_003994, A0A7W5FP24)
  5-amino-1-(5-phospho-D-ribosyl)imidazole-4-carboxylate + L-aspartate + ATP = (2S)-2-[5-amino-1-(5-phospho-beta-D-ribosyl)imidazole-4-carboxamido]succinate + ADP + phosphate + 2 H(+) [RHEA:22628]
Step 2 of 2: adenylosuccinate lyase (EC 4.3.2.2). Genes: FHS18_003993 (A0A7W5FP31)
  (2S)-2-[5-amino-1-(5-phospho-beta-D-ribosyl)imidazole-4-carboxamido]succinate = 5-amino-1-(5-phospho-beta-D-ribosyl)imidazole-4-carboxamide + fumarate [RHEA:23920]
  N(6)-(1,2-dicarboxyethyl)-AMP = fumarate + AMP [RHEA:16853]

Sub-pathway: formate from 10-formyl-5,6,7,8-tetrahydrofolate
Step 1 of 1: formyltetrahydrofolate deformylase (EC 3.5.1.10). Genes: purU (FHS18_005036, A0A7W5FQE0)
  (6R)-10-formyltetrahydrofolate + H2O = (6S)-5,6,7,8-tetrahydrofolate + formate + H(+) [RHEA:19833]

Pathway: IMP biosynthesis via de novo pathway (purine metabolism) in Paenibacillus phyllosphaerae.
